Beta-alanine metabolism in Anaerococcus prevotii ACS 065 V Col13
Subsystem of AGORA2 Anaerococcus prevotii ACS 065 V Col13, a genome-scale metabolic model of Anaerococcus prevotii ACS 065 V Col13, version 2.01. It holds 7 reactions and 12 genes.

reaction | equation | compartment | EC | gene rule | PMID
23DAPAL: 2,3-diaminopropanoate ammonia-lyase | 2,3-diaminopropionate + Water ⇌ 2 Ammonium + Pyruvate | cytosol | - | WP_004834501.1 | -
CEBALAOR: N-(D-1-carboxyethyl)-beta-alanine:NAD+ oxidoreductase(beta-alanine-forming) | beta-Alanopine + Water + Nicotinamide adenine dinucleotide ⇌ beta-alanine + proton + Nicotinamide adenine dinucleotide - reduced + Pyruvate | cytosol | - | HMPREF9290_RS03635 or WP_004834671.1 | -
NABALAAH: N-Acetyl-beta-alanine amidohydrolase | Water + N-Acetyl-beta-alanine ⇌ Acetate + beta-alanine | cytosol | - | HMPREF9290_RS07415 or WP_004835448.1 | -
ABUTD: Aminobutyraldehyde Dehydrogenase | 4-Aminobutanal + Water + Nicotinamide adenine dinucleotide → 4-Aminobutanoate + 2 proton + Nicotinamide adenine dinucleotide - reduced | cytosol | 1.2.1.-, 1.2.1.19, 1.2.1.3 | WP_004833758.1 or WP_004835291.1 or HMPREF9290_RS06210 or HMPREF9290_RS00230 or WP_004835363.1 | -
ABUTR: 4-Aminobutyraldehyde:nad[c]+ oxidoreductase | 4-Aminobutanal + Water + Nicotinamide adenine dinucleotide phosphate ⇌ 4-Aminobutanoate + 2 proton + Nicotinamide adenine dinucleotide phosphate - reduced | cytosol | 1.2.1.3 | HMPREF9290_RS06210 or HMPREF9290_RS00230 or WP_004835363.1 or WP_004833758.1 or WP_004835291.1 | -
BACOAAL: beta-Alanyl-CoA cmmonia-lyase | beta-Alanyl-CoA ⇌ proton + Ammonium + acryloyl-CoA(4-) | cytosol | - | HMPREF9290_RS00300 or WP_004833820.1 | -
BAMPPALDOX: Beta-Aminopropion Aldehyde:NAD+ Oxidoreductase | beta-Aminopropion aldehyde + Water + Nicotinamide adenine dinucleotide → beta-alanine + 2 proton + Nicotinamide adenine dinucleotide - reduced | cytosol | - | WP_004833758.1 or WP_004835291.1 or HMPREF9290_RS00230 or HMPREF9290_RS06210 or WP_004835363.1 | -

Genes: WP_004834501.1, WP_004833758.1, WP_004835291.1, HMPREF9290_RS06210, HMPREF9290_RS00230, WP_004835363.1, HMPREF9290_RS00300, WP_004833820.1, HMPREF9290_RS03635, WP_004834671.1, HMPREF9290_RS07415, WP_004835448.1